Organism: Streptococcus vicugnae. Proteins placed by automatic annotation (unreviewed entries).

Sub-pathway: 7,8-dihydroneopterin triphosphate from GTP
Step 1 of 1: GTP cyclohydrolase I (EC 3.5.4.16). Genes: folE (E0E04_03920, A0A4V2ZCP9)
  GTP + H2O = 7,8-dihydroneopterin 3'-triphosphate + formate + H(+) [RHEA:17473]

Pathway: 7,8-dihydroneopterin triphosphate biosynthesis (cofactor biosynthesis) in Streptococcus vicugnae.
